Dimethylallyl diphosphate biosynthesis in Desulfovibrio porci

Class: Isoprenoid biosynthesis. Proteins placed by automatic annotation (unreviewed entries).

Sub-pathway: dimethylallyl diphosphate from (2E)-4-hydroxy-3-methylbutenyl diphosphate
Step 1 of 1: 4-hydroxy-3-methylbut-2-enyl diphosphate reductase (EC 1.17.7.4). Genes: ispH (FYJ44_03045, A0A6L5XIH0)
  isopentenyl diphosphate + 2 oxidized [2Fe-2S]-[ferredoxin] + H2O = (2E)-4-hydroxy-3-methylbut-2-enyl diphosphate + 2 reduced [2Fe-2S]-[ferredoxin] + 2 H(+) [RHEA:24488]
  dimethylallyl diphosphate + 2 oxidized [2Fe-2S]-[ferredoxin] + H2O = (2E)-4-hydroxy-3-methylbut-2-enyl diphosphate + 2 reduced [2Fe-2S]-[ferredoxin] + 2 H(+) [RHEA:24825]
